Fatty acid beta-oxidation in Chlamydomonas eustigma

Class: Lipid metabolism. Proteins placed by automatic annotation (unreviewed entries).

Member: enoyl-CoA hydratase (EC 4.2.1.17); 3-hydroxybutyryl-CoA epimerase (EC 5.1.2.3); Delta(3)-Delta(2)-enoyl-CoA isomerase (EC 5.3.3.8). Genes: CEUSTIGMA_g8882.t1 (A0A250XEG3)
  a (3S)-3-hydroxyacyl-CoA = a (2E)-enoyl-CoA + H2O [RHEA:16105]
  a 4-saturated-(3S)-3-hydroxyacyl-CoA = a (3E)-enoyl-CoA + H2O [RHEA:20724]
  (3S)-3-hydroxybutanoyl-CoA = (3R)-3-hydroxybutanoyl-CoA [RHEA:21760]
  a (3E)-enoyl-CoA = a 4-saturated (2E)-enoyl-CoA [RHEA:45228]
  a (3Z)-enoyl-CoA = a 4-saturated (2E)-enoyl-CoA [RHEA:45900]
Other members. Genes: CEUSTIGMA_g10129.t1 (A0A250XI33)
